EMBL GEMs Helicobacter bizzozeronii CIII 1: Cell Envelope Biosynthesis
Organism: Helicobacter bizzozeronii CIII 1
29 reactions and 14 genes.
The model file names no subsystems; reactions are grouped by the subsystem or pathway that their identifiers have in BiGG, VMH, KEGG or MetaCyc, so a group may be only a fragment of its pathway.

1. D-alanine-D-alanine ligase (reversible), EC 6.3.2.4
   2 D-Alanine + ATP <=> ADP + D-Alanyl-D-alanine + H+ + Phosphate  (cytosol)
   Genes: WP_013889820.1

2. UDP-N-acetylmuramoyl-L-alanyl-D-glutamyl-meso-2,6-diaminopimeloyl-D-alanyl-D-alanine synthetase, EC 6.3.2.10
   D-Alanyl-D-alanine + ATP + UDP-N-acetylmuramoyl-L-alanyl-D-gamma-glutamyl-meso-2,6-diaminopimelate => ADP + H+ + Phosphate + UDP-N-acetylmuramoyl-L-alanyl-D-glutamyl-meso-2,6-diaminopimeloyl-D-alanyl-D-alanine  (cytosol)
   Genes: WP_013889822.1

3. Phospho-N-acetylmuramoyl-pentapeptide-transferase (meso-2,6-diaminopimelate), EC 2.7.8.13
   Undecaprenyl phosphate + UDP-N-acetylmuramoyl-L-alanyl-D-glutamyl-meso-2,6-diaminopimeloyl-D-alanyl-D-alanine => Undecaprenyl-diphospho-N-acetylmuramoyl-L-alanyl-D-glutamyl-meso-2,6-diaminopimeloyl-D-alanyl-D-alanine + UMP  (cytosol)
   Genes: WP_013890758.1

4. UDP-N-acetylglucosamine-N-acetylmuramyl-(pentapeptide)pyrophosphoryl-undecaprenol N-acetylglucosamine transferase, EC 2.4.1.227
   UDP-N-acetyl-D-glucosamine + Undecaprenyl-diphospho-N-acetylmuramoyl-L-alanyl-D-glutamyl-meso-2,6-diaminopimeloyl-D-alanyl-D-alanine => H+ + Undecaprenyl-diphospho-N-acetylmuramoyl-(N-acetylglucosamine)-L-ala-D-glu-meso-2,6-diaminopimeloyl-D-ala-D-ala + UDP  (cytosol)
   Genes: WP_013889612.1

5. Fatty-acid-CoA ligase (tetradecanoate transport via vectoral Co-A coupling)
   ATP [cytosol] + CoA [cytosol] + H+ [periplasm] + Tetradecanoate (n-C14:0) [periplasm] => AMP [cytosol] + H+ [cytosol] + Diphosphate [cytosol] + Tetradecanoyl-CoA (n-C14:0CoA) [cytosol]

6. Fatty-acid-CoA thioesterase (tetradecanoate), EC 3.1.2.2
   H2O + Tetradecanoyl-CoA (n-C14:0CoA) => CoA + H+ + Tetradecanoate (n-C14:0)  (cytosol)
   Genes: C5684_RS03750 [WP_013890943_1]

7. Fatty-acid-CoA ligase (tetradecenoate transport via vectoral Co-A coupling)
   ATP [cytosol] + CoA [cytosol] + H+ [periplasm] + Tetradecenoate (n-C14:1) [periplasm] => AMP [cytosol] + H+ [cytosol] + Diphosphate [cytosol] + Tetradecenoyl-CoA (n-C14:1CoA) [cytosol]

8. Fatty-acid-CoA thioesterase (tetradecenoate)
   H2O + Tetradecenoyl-CoA (n-C14:1CoA) => CoA + H+ + Tetradecenoate (n-C14:1)  (cytosol)

9. Fatty-acid-CoA ligase (hexadecanoate transport via vectoral Co-A coupling)
   ATP [cytosol] + CoA [cytosol] + H+ [periplasm] + Hexadecanoate (n-C16:0) [periplasm] => AMP [cytosol] + H+ [cytosol] + Palmitoyl-CoA (n-C16:0CoA) [cytosol] + Diphosphate [cytosol]

10. Fatty-acid-CoA thioesterase (hexadecanoate), EC 3.1.2.22
   H2O + Palmitoyl-CoA (n-C16:0CoA) => CoA + H+ + Hexadecanoate (n-C16:0)  (cytosol)
   Genes: C5684_RS03750 [WP_013890943_1]

11. Fatty-acid-CoA ligase (hexadecenoate transport via vectoral Co-A coupling)
   ATP [cytosol] + CoA [cytosol] + H+ [periplasm] + Hexadecenoate (n-C16:1) [periplasm] => AMP [cytosol] + H+ [cytosol] + Hexadecenoyl-CoA (n-C16:1CoA) [cytosol] + Diphosphate [cytosol]

12. Fatty-acid-CoA thioesterase (hexadecenoate)
   H2O + Hexadecenoyl-CoA (n-C16:1CoA) => CoA + H+ + Hexadecenoate (n-C16:1)  (cytosol)
   Genes: C5684_RS03750 [WP_013890943_1]

13. Glucosamine-1-phosphate N-acetyltransferase, EC 2.3.1.157
   Acetyl-CoA + D-Glucosamine 1-phosphate => N-Acetyl-D-glucosamine 1-phosphate + CoA + H+  (cytosol)
   Genes: WP_013890800.1

14. UDP-N-acetylglucosamine diphosphorylase, EC 2.7.7.23
   N-Acetyl-D-glucosamine 1-phosphate + H+ + UTP => Diphosphate + UDP-N-acetyl-D-glucosamine  (cytosol)
   Genes: WP_013890800.1

15. UDP-N-acetylglucosamine 1-carboxyvinyltransferase, EC 2.5.1.7
   Phosphoenolpyruvate + UDP-N-acetyl-D-glucosamine => Phosphate + UDP-N-acetyl-3-O-(1-carboxyvinyl)-D-glucosamine  (cytosol)
   Genes: WP_013889987.1

16. UDP-N-acetylenolpyruvoylglucosamine reductase, EC 1.3.1.98
   H+ + NADPH + UDP-N-acetyl-3-O-(1-carboxyvinyl)-D-glucosamine => NADP+ + UDP-N-acetylmuramate  (cytosol)
   Genes: WP_013889754.1

17. UDP-N-acetylmuramoyl-L-alanine synthetase, EC 6.3.2.8
   L-Alanine + ATP + UDP-N-acetylmuramate => ADP + H+ + Phosphate + UDP-N-acetylmuramoyl-L-alanine  (cytosol)
   Genes: WP_041602863.1

18. UDP-N-acetylmuramoyl-L-alanyl-D-glutamate synthetase, EC 6.3.2.9
   ATP + D-Glutamate + UDP-N-acetylmuramoyl-L-alanine => ADP + H+ + Phosphate + UDP-N-acetylmuramoyl-L-alanyl-D-glutamate  (cytosol)
   Genes: WP_013890757.1

19. UDP-N-acetylmuramoyl-L-alanyl-D-glutamyl-meso-2,6-diaminopimelate synthetase, EC 6.3.2.13
   Meso-2,6-Diaminoheptanedioate + ATP + UDP-N-acetylmuramoyl-L-alanyl-D-glutamate => ADP + H+ + Phosphate + UDP-N-acetylmuramoyl-L-alanyl-D-gamma-glutamyl-meso-2,6-diaminopimelate  (cytosol)

20. UTP-glucose-1-phosphate uridylyltransferase (irreversible), EC 2.7.7.9
   D-Glucose 1-phosphate + H+ + UTP => Diphosphate + UDPglucose  (cytosol)
   Genes: WP_013889985.1

21. UDPglucose 6-dehydrogenase, EC 1.1.1.22
   H2O + 2 NAD+ + UDPglucose => 3 H+ + 2 NADH + UDP-D-glucuronate  (cytosol)

22. Glutamine-fructose-6-phosphate transaminase, EC 2.6.1.16
   D-Fructose 6-phosphate + L-Glutamine => D-Glucosamine 6-phosphate + L-Glutamate  (cytosol)
   Genes: glmS [WP_013890679_1]

23. Phosphoglucosamine mutase, EC 5.4.2.10
   D-Glucosamine 1-phosphate <=> D-Glucosamine 6-phosphate  (cytosol)

24. Glutamate racemase, EC 5.1.1.3
   D-Glutamate <=> L-Glutamate  (cytosol)
   Genes: WP_013890693.1

25. Undecaprenyl-diphosphatase
   H2O + Undecaprenyl diphosphate => H+ + Phosphate + Undecaprenyl phosphate  (cytosol)

26. Undecaprenyl phosphate 4-amino-4-deoxy L-arabinose synthase
   Undecaprenyl phosphate + Uridine 5''-diphospho-{beta}-4-deoxy-4-amino-L-arabinose => Undecaprenyl phosphate-4-amino-4-deoxy-L-arabinose + UDP  (cytosol)

27. Undecaprenyl phosphate transport (external to cytoplasm)
   Undecaprenyl phosphate [extracellular space] => Undecaprenyl phosphate [cytosol]

28. GDP-mannose phyrophosphatase, EC 3.6.1.21
   GDP-D-mannose + H2O => GMP + 2 H+ + D-Mannose 1-phosphate  (cytosol)

29. Mannose-1-phosphate guanylyltransferase (GDP), EC 2.7.7.22
   GDP + H+ + D-Mannose 1-phosphate => GDP-D-mannose + Phosphate  (cytosol)
   Genes: WP_013889899.1